Pathway: translation pathway
Species: Heterocephalus glaber
Database: Rat Genome Database Pathway Ontology annotations
Description: The series of events governing the processes whereby mRNA is translated into a polypeptide chain. Post-translational modifications often accompany the formation of the final, mature protein. Translation involves initiation, elongation and termination steps and is dependent upon the availability of aminoacyl-tRNA and mature ribosomes.
Identifier: PW:0000101
Parent terms: is a pathway pertinent to DNA replication and repair, cell cycle, maintenance of genomic integrity, RNA and protein biosynthesis
Child terms with annotated genes: translation initiation pathway (31); translation elongation pathway (3); translation termination pathway (5); ribosome biogenesis pathway (131)
Evidence codes: ISO sequence orthology

Genes annotated directly (75):
- Rpl29 (ribosomal protein L29): ISO PMID:23636399
- Rpl13 (ribosomal protein L13): ISO PMID:23636399
- Rps13 (ribosomal protein S13): ISO PMID:23636399
- Rpl35a (ribosomal protein L35a): ISO PMID:23636399
- Rpl12 (ribosomal protein L12): ISO PMID:23636399
- Rps17 (ribosomal protein S17): ISO PMID:23636399
- Rpl26 (ribosomal protein L26): ISO PMID:23636399
- Rpl23 (ribosomal protein L23): ISO PMID:23636399
- Rpl39 (ribosomal protein L39): ISO PMID:23636399
- Rpl37 (ribosomal protein L37): ISO PMID:23636399
- Rpl34 (ribosomal protein L34): ISO PMID:23636399
- Rpl14 (ribosomal protein L14): ISO PMID:23636399
- Rps10 (ribosomal protein S10): ISO PMID:23636399
- Rps27 (ribosomal protein S27): ISO PMID:23636399
- Rps19 (ribosomal protein S19): ISO PMID:23636399
- Rpl7a (ribosomal protein L7a): ISO PMID:23636399
- Rps9 (ribosomal protein S9): ISO PMID:23636399
- Rpl21 (ribosomal protein L21): ISO PMID:23636399
- Fau (FAU ubiquitin like and ribosomal protein S30 fusion): ISO PMID:23636399
- Rpl22 (ribosomal protein L22): ISO PMID:23636399
- Rpl35 (ribosomal protein L35): ISO PMID:23636399
- Rpl18 (ribosomal protein L18): ISO PMID:23636399
- Rpl23a (ribosomal protein L23a): ISO PMID:23636399
- Rps7 (ribosomal protein S7): ISO PMID:23636399
- Rps25 (ribosomal protein S25): ISO PMID:23636399
- Rps4x (ribosomal protein S4 X-linked): ISO PMID:23636399
- Rpl19 (ribosomal protein L19): ISO PMID:23636399
- Rps26 (ribosomal protein S26): ISO PMID:23636399
- Rpl24 (ribosomal protein L24): ISO PMID:23636399
- Rps8 (ribosomal protein S8): ISO PMID:23636399
- Rpl7 (ribosomal protein L7): ISO PMID:23636399
- Rpl6 (ribosomal protein L6): ISO PMID:23636399
- Rps3 (ribosomal protein S3): ISO PMID:23636399
- Rpl5 (ribosomal protein L5): ISO PMID:23636399
- Rpl15 (ribosomal protein L15): ISO PMID:23636399
- Rpl32 (ribosomal protein L32): ISO PMID:23636399
- Rps20 (ribosomal protein S20): ISO PMID:23636399
- Rps15a (ribosomal protein S15a): ISO PMID:23636399
- Rpl17 (ribosomal protein L17): ISO PMID:23636399
- Rpsa (ribosomal protein SA): ISO PMID:23636399
- LOC101709655 (uncharacterized LOC101709655): ISO PMID:23636399
- Rpl9 (ribosomal protein L9): ISO PMID:23636399
- Rps6 (ribosomal protein S6): ISO PMID:23636399
- Rps24 (ribosomal protein S24): ISO PMID:23636399
- Rps11 (ribosomal protein S11): ISO PMID:23636399
- Rpl11 (ribosomal protein L11): ISO PMID:23636399
- Rps21 (ribosomal protein S21): ISO PMID:23636399
- Rpl31 (ribosomal protein L31): ISO PMID:23636399
- Rpl8 (ribosomal protein L8): ISO PMID:23636399
- Rpl38 (ribosomal protein L38): ISO PMID:23636399
- Rpl37a (ribosomal protein L37a): ISO PMID:23636399
- Rpl27a (ribosomal protein L27a): ISO PMID:23636399
- Rpl3 (ribosomal protein L3): ISO PMID:23636399
- Rps2 (ribosomal protein S2): ISO PMID:23636399
- Rps27a (ribosomal protein S27a): ISO PMID:23636399
- Rps29 (ribosomal protein S29): ISO PMID:23636399
- Rpl18a (ribosomal protein L18a): ISO PMID:23636399
- Rplp0 (ribosomal protein lateral stalk subunit P0): ISO PMID:23636399
- Rps23 (ribosomal protein S23): ISO PMID:23636399
- Rps5 (ribosomal protein S5): ISO PMID:23636399
- Rps16 (ribosomal protein S16): ISO PMID:23636399
- Rpl36 (ribosomal protein L36): ISO PMID:23636399
- Rps28 (ribosomal protein S28): ISO PMID:23636399
- Rps14 (ribosomal protein S14): ISO PMID:23636399
- Rpl27 (ribosomal protein L27): ISO PMID:23636399
- Rplp1 (ribosomal protein lateral stalk subunit P1): ISO PMID:23636399
- Rpl28 (ribosomal protein L28): ISO PMID:23636399
- Uba52 (ubiquitin A-52 residue ribosomal protein fusion product 1): ISO PMID:23636399
- Rpl10 (ribosomal protein L10): ISO PMID:23636399
- Rpl4 (ribosomal protein L4): ISO PMID:23636399
- Rpl10a (ribosomal protein L10a): ISO PMID:23636399
- Rps18 (ribosomal protein S18): ISO PMID:23636399
- Rplp2 (ribosomal protein lateral stalk subunit P2): ISO PMID:23636399
- Rpl13a (ribosomal protein L13a): ISO PMID:23636399
- Rps15 (ribosomal protein S15): ISO PMID:23636399

Further genes annotated to more specific terms (95):
Abce1, Bms1, Bop1, Bysl, C1d, Csnk1d, Ddx10, Ddx18, Ddx24, Ddx56, Dhx15, Dhx29, Dhx37, Dis3, Dkc1, Eef1a1, Eef1b2, Eef2, Eif1, Eif1ax, Eif2b1, Eif2b2, Eif2b3, Eif2b4, Eif2b5,
Eif2s1, Eif2s2, Eif2s3, Eif3a, Eif3b, Eif3d, Eif3e, Eif3f, Eif3g, Eif3h, Eif3j, Eif3k, Eif3l, Eif3m, Eif4a1, Eif4a2, Eif4b, Eif4g1, Eif4g2, Eif4h, Eif5, Eif5b, Eri1, Etf1, Exosc10,
Exosc5, Fbl, Fcf1, Gar1, Gnl2, Gspt1, Hbs1l, Heatr1, Imp3, Imp4, Ltv1, Mdn1, Mphosph10, Mtrex, Nhp2, Nmd3, Nob1, Nol12, Nop10, Nop56, Nop58, Nup214, Nup88, Pabpc1, Pals2,
Pdcd11, Pelo, Pes1, Pno1, Prkcb, Rack1, Ran, Rbm28, Rcl1, Riok1, Riok2, Riok3, Rps27l, Rrp12, Snu13, Utp23, Wdr3, Xpo1, Xpo5, Xrn2
